Organism: Ferrimonas marina. Proteins placed by automatic annotation (unreviewed entries).

Member: gamma-glutamyltransferase (EC 2.3.2.2); glutathione gamma-glutamate hydrolase (EC 3.4.19.13). Genes: SAMN02745129_0834 (A0A1M5MZ59), SAMN02745129_1995 (A0A1M5SGP1)
  an N-terminal (5-L-glutamyl)-[peptide] + an alpha-amino acid = 5-L-glutamyl amino acid + an N-terminal L-alpha-aminoacyl-[peptide] [RHEA:23904]
  glutathione + H2O = L-cysteinylglycine + L-glutamate [RHEA:28807]
  an S-substituted glutathione + H2O = an S-substituted L-cysteinylglycine + L-glutamate [RHEA:59468]

Pathway: glutathione metabolism (sulfur metabolism) in Ferrimonas marina.
